Prostate cancer - Dipodomys merriami (Merriam's kangaroo rat)
KEGG pathway dmer05215
Organism: Dipodomys merriami (Merriam's kangaroo rat) (Eukaryotes > Animals > Mammals > Rodents)
Derived from the reference map by orthology, which does not show that the pathway is active here.
Only part of this genome's gene assignments is listed here.
Class: Human Diseases > Cancer: specific types

## Interactions and regulation (reference wiring, genes placed by orthology)
- 138818594 [GSTP]/138818831 [GSTP] has lost its interaction with 2-Amino-1-methyl-6-phenylimidazo[4,5-b]pyridine.
- 138805070 [CDKN1B] has lost its interaction with the complex of Cdk2 + Ccne2/Ccne1.
- The complex of Cdk2 + Ccne2/Ccne1 phosphorylates Rb1.
- Pten has lost its interaction with Phosphatidylinositol-3,4,5-trisphosphate.
- Nkx3-1 has lost its interaction with Akt3/138811222 [AKT].
- Akt3/138811222 [AKT] activates Mdm2, Chuk/Ikbkb/Ikbkg and Mtor by phosphorylation.
- Akt3/138811222 [AKT] inhibits Casp9/138814823 [CASP9], Foxo1/138817895 [FOXO1], Cdkn1a, 138805070 [CDKN1B] and Gsk3b by phosphorylation.
- Chuk/Ikbkb/Ikbkg phosphorylates Nfkbia.
- Mdm2 inhibits Tp53.
- Gsk3b inhibits Atf4 group (Atf4, Creb1, Creb5, Creb3l1, 138813915 [CREB3], 138818604 [CREB3], 138828925 [CREB3]) and Ctnnb1 by phosphorylation.
- Atf4 group inhibits Ep300/138814578 [EP300].
- Ep300/138814578 [EP300] has lost its interaction with Tp53.
- Ctnnb1 inhibits Ep300/138814578 [EP300].
- Ctnnb1 activates Tcf7/Tcf7l2/Lef1.
- Tcf7/Tcf7l2/Lef1 induces expression of Ccnd1.
- E2f1/E2f2/E2f3 dissociates from Rb1.
- Egf group (Egf, Pdgfa, Pdgfb, Ins, Pdgfc, Igf1, Tgfa, 138821387 [PDGFC_D], 138838829 [PDGFC_D]) activates Egfr group (Egfr, Fgfr1, Pdgfra, Erbb2, Insrr, Igf1r, Pdgfrb, Fgfr2).
- Egfr group activates Pik3ca group (Pik3ca, Pik3cb, Pik3cd, Pik3r3, Pik3r2, Pik3r1, 138827160 [PIK3CA_B_D]) and Grb2.
- Pik3ca group activates 138814630 [PDPK1] and Akt3/138811222 [AKT] via Phosphatidylinositol-3,4,5-trisphosphate.
- 138814630 [PDPK1] activates Akt3/138811222 [AKT] by phosphorylation.
- Grb2 activates Sos1/Sos2.
- Sos1/Sos2 activates Hras group (Hras, Kras, Nras, 138818570 [HRAS]).
- Hras group activates Braf/Araf/138824822 [RAF1].
- Braf/Araf/138824822 [RAF1] activates Map2k1 by phosphorylation.
- Map2k1 activates Mapk1/138841723 [ERK] by phosphorylation.
- Mapk1/138841723 [ERK] acts indirectly on Ar.
- Nfkb1/138818806 [RELA] dissociates from Nfkbia.
- Nfkb1/138818806 [RELA] induces expression of Bcl2.
- Dihydrotestosterone activates the complex of Ar + Hsp90aa1/Hsp90ab1/Hsp90b1.
- The complex of Ar + Hsp90aa1/Hsp90ab1/Hsp90b1 activates Ar.
- Testosterone activates the complex of Ar + Hsp90aa1/Hsp90ab1/Hsp90b1.
- Progesterone/Flutamide/Estradiol-17beta activates the complex of Ar + Hsp90aa1/Hsp90ab1/Hsp90b1.

## Genes
- Pik3ca (138806468): phosphatidylinositol-4,5-bisphosphate 3-kinase catalytic subunit alpha/beta/delta [K00922; EC 2.7.1.153]
- Pik3cb (138816015): phosphatidylinositol-4,5-bisphosphate 3-kinase catalytic subunit alpha/beta/delta [K00922; EC 2.7.1.153]
- 138827160: phosphatidylinositol-4,5-bisphosphate 3-kinase catalytic subunit alpha/beta/delta [K00922; EC 2.7.1.153]
- Pik3cd (138838149): phosphatidylinositol-4,5-bisphosphate 3-kinase catalytic subunit alpha/beta/delta [K00922; EC 2.7.1.153]
- Pten (138825871): phosphatidylinositol-3,4,5-trisphosphate 3-phosphatase and dual-specificity protein phosphatase PTEN [K01110; EC 3.1.3.16, 3.1.3.48, 3.1.3.67]
- Plat (138823138): tissue plasminogen activator [K01343; EC 3.4.21.68]
- Plau (138825915): urokinase plasminogen activator [K01348; EC 3.4.21.73]
- Ctnnb1 (138823960): catenin beta 1 [K02105]
- Bcl2 (138831944): apoptosis regulator Bcl-2 [K02161]
- Cdk2 (138841783): cyclin-dependent kinase 2 [K02206; EC 2.7.11.22]
- Nfkb1 (138826947): nuclear factor NF-kappa-B p105 subunit [K02580]
- Tcf7 (138807914): transcription factor 7 [K02620]
- Pik3r3 (138803392): phosphoinositide-3-kinase regulatory subunit alpha/beta/delta [K02649]
- Pik3r2 (138817677): phosphoinositide-3-kinase regulatory subunit alpha/beta/delta [K02649]
- Pik3r1 (138832963): phosphoinositide-3-kinase regulatory subunit alpha/beta/delta [K02649]
- Hras (138813003): GTPase HRas [K02833]
- 138818570: GTPase HRas [K02833]
- Gsk3b (138832329): glycogen synthase kinase 3 beta [K03083; EC 2.7.11.26]
- Sos1 (138829216): son of sevenless [K03099]
- Sos2 (138830886): son of sevenless [K03099]
- Hsp90aa1 (138810430): molecular chaperone HtpG [K04079]
- Hsp90ab1 (138828024): molecular chaperone HtpG [K04079]
- Egf (138826992): (RefSeq) pro-epidermal growth factor [K04357]
- Pdgfa (138834722): (RefSeq) platelet-derived growth factor subunit A isoform X1 [K04359]
- Egfr (138809444): epidermal growth factor receptor [K04361; EC 2.7.10.1]
- Fgfr1 (138823161): fibroblast growth factor receptor 1 [K04362; EC 2.7.10.1]
- Pdgfra (138820902): platelet-derived growth factor receptor alpha [K04363; EC 2.7.10.1]
- Grb2 (138807343): growth factor receptor-bound protein 2 [K04364]
- Braf (138809860): B-Raf proto-oncogene serine/threonine-protein kinase [K04365; EC 2.7.11.1]
- 138824822: RAF proto-oncogene serine/threonine-protein kinase isoform X1 [K04366; EC 2.7.11.1]
- Map2k1 (138808865): mitogen-activated protein kinase kinase 1 [K04368; EC 2.7.12.2]
- Mapk1 (138808266): mitogen-activated protein kinase 1 [K04371; EC 2.7.11.24]
- 138841723: mitogen-activated protein kinase 3 [K04371; EC 2.7.11.24]
- Atf4 (138811766): cyclic AMP-dependent transcription factor ATF-4 [K04374]
- Il1r2 (138804172): (RefSeq) interleukin-1 receptor type 2 isoform X1 [K04387]
- 138814823: caspase 9 [K04399; EC 3.4.22.62]
- Casp9 (138838413): caspase 9 [K04399; EC 3.4.22.62]
- Tp53 (138813222): (RefSeq) cellular tumor antigen p53 [K04451]
- 138811222: RAC-beta serine/threonine-protein kinase [K04456; EC 2.7.11.1]
- Akt3 (138841229): RAC-gamma serine/threonine-protein kinase isoform X1 [K04456; EC 2.7.11.1]
- Chuk (138809011): inhibitor of nuclear factor kappa-B kinase subunit alpha [K04467; EC 2.7.11.10]
- Tcf7l2 (138803881): transcription factor 7-like 2 [K04491]
- Lef1 (138826977): lymphoid enhancer-binding factor 1 [K04492]
- Ep300 (138811785): histone acetyltransferase p300 [K04498; EC 2.3.1.48]
- 138814578: histone lysine acetyltransferase CREBBP [K04498; EC 2.3.1.48]
- Ccnd1 (138818680): G1/S-specific cyclin-D1 [K04503]
- Ins (138818692): (RefSeq) insulin [K04526]
- Grm1 (138818939): metabotropic glutamate receptor 1 [K04603]
- Grm5 (138836321): metabotropic glutamate receptor 5 [K04604]
- Nfkbia (138830337): NF-kappa-B inhibitor alpha [K04734]
- 138818806: transcription factor p65 isoform X1 [K04735]
- Erbb2 (138831056): receptor tyrosine-protein kinase erbB-2 [K05083; EC 2.7.10.1]
- Insrr (138805427): insulin receptor-related receptor [K05086; EC 2.7.10.1]
- Igf1r (138842038): insulin-like growth factor 1 receptor [K05087; EC 2.7.10.1]
- Pdgfrb (138837498): platelet-derived growth factor receptor beta [K05089; EC 2.7.10.1]
- Fgfr2 (138803946): fibroblast growth factor receptor 2 [K05093; EC 2.7.10.1]
- Pdgfc (138820620): (RefSeq) platelet-derived growth factor C isoform X1 [K05450]
- 138821387: platelet-derived growth factor D isoform X1 [K05450]
- 138838829: platelet-derived growth factor D isoform X1 [K05450]
- Igf1 (138806022): (RefSeq) insulin-like growth factor I isoform X1 [K05459]
- Creb1 (138824599): cyclic AMP-responsive element-binding protein 1 [K05870]
- 138814630: 3-phosphoinositide-dependent protein kinase 1 isoform X1 [K06276; EC 2.7.11.1]
- Rb1 (138814204): retinoblastoma-associated protein [K06618]
- E2f3 (138828406): transcription factor E2F3 [K06620]
- 138805070: cyclin-dependent kinase inhibitor 1B [K06624]
- Cdkn1a (138828122): cyclin-dependent kinase inhibitor 1A [K06625]
- Ccne2 (138805871): G1/S-specific cyclin-E1 [K06626]
- Ccne1 (138811310): G1/S-specific cyclin-E1 [K06626]
- Mdm2 (138804123): E3 ubiquitin-protein ligase Mdm2 [K06643; EC 2.3.2.27]
- Foxo1 (138814081): forkhead box protein O1 [K07201]
- 138817895: forkhead box protein O1 [K07201]
- Mtor (138838169): serine/threonine-protein kinase mTOR [K07203; EC 2.7.11.1]
- Ikbkb (138823137): inhibitor of nuclear factor kappa-B kinase subunit beta [K07209; EC 2.7.11.10]
- Ikbkg (138839958): inhibitor of nuclear factor kappa-B kinase subunit gamma [K07210]
- Kras (138820008): GTPase KRas [K07827]
- Nras (138816569): GTPase NRas [K07828]
- Ar (138840255): androgen receptor [K08557]
- Tgfa (138804594): (RefSeq) protransforming growth factor alpha [K08774]
- Araf (138840378): A-Raf proto-oncogene serine/threonine-protein kinase [K08845; EC 2.7.11.1]
- Creb5 (138810039): cyclic AMP-responsive element-binding protein 5 [K09047]
- 138813915: cyclic AMP-responsive element-binding protein 3-like protein 3 isoform X1 [K09048]
- 138818604: cyclic AMP-responsive element-binding protein 3-like isoform X1 [K09048]
- 138828925: cyclic AMP-responsive element-binding protein 3-like isoform X1 [K09048]
- Creb3l1 (138833942): cyclic AMP-responsive element-binding protein 3-like protein 1 isoform X1 [K09048]
- 138805114: zinc finger homeobox protein 1 [K09299]
- Zeb1 (138810873): zinc finger homeobox protein 1 [K09299]
- Nkx3-1 (138823373): homeobox protein Nkx-3.1 [K09348]
- E2f2 (138838313): transcription factor E2F2 [K09389]
- Erg (138832536): transcriptional regulator ERG [K09435]
- Hsp90b1 (138806070): heat shock protein 90kDa beta [K09487]
- Tmprss2 (138832553): transmembrane protease serine 2 [K09633; EC 3.4.21.122]
- Srd5a2 (138829016): 3-oxo-5-alpha-steroid 4-dehydrogenase 2 [K12344; EC 1.3.1.22]
- Folr2 (138836176): (RefSeq) folate receptor beta [K13649]
- 138836436: folate receptor alpha-like isoform X1 [K13649]
- Folh1 (138836319): glutamate carboxypeptidase II (folate hydrolase 1) [K14592; EC 3.4.17.21]
- 138808570: reduced folate transporter-like [K14609]
- Slc19a1 (138832592): (RefSeq) reduced folate transporter [K14609]
- Slc46a1 (138830696): (RefSeq) proton-coupled folate transporter [K14613]
- Etv5 (138832205): ets translocation variant 5 [K15593]
- Spint1 (138816223): Kunitz-type protease inhibitor 1 [K15619]
- Pdgfb (138811756): (RefSeq) platelet-derived growth factor subunit B [K17386]
- E2f1 (138817322): transcription factor E2F1 [K17454]
- 138818594: glutathione S-transferase P 1-like isoform X1 [K23790; EC 2.5.1.18]
- 138818831: glutathione S-transferase P isoform X1 [K23790; EC 2.5.1.18]
